Protoheme biosynthesis in Chitinophaga eiseniae

Class: Porphyrin-containing compound metabolism. Proteins placed by automatic annotation (unreviewed entries).

Sub-pathway: protoheme from protoporphyrin-IX
Step 1 of 1: protoporphyrin ferrochelatase (EC 4.98.1.1); coproporphyrin ferrochelatase (EC 4.99.1.9). Genes: hemH (SAMN04488128_101680, A0A1T4LJS5), hemH (HGH91_23720, A0A847SQB6)
  heme b + 2 H(+) = protoporphyrin IX + Fe(2+) [RHEA:22584]
  Fe-coproporphyrin III + 2 H(+) = coproporphyrin III + Fe(2+) [RHEA:49572]

Not placed at a step:
Member: coproporphyrinogen III oxidase (coproporphyrin-forming) (EC 1.3.3.15). Genes: SAMN04488128_101681 (A0A1T4LK59), hemG (HGH91_23715, A0A847SN64)
  coproporphyrinogen III + 3 O2 = coproporphyrin III + 3 H2O2 [RHEA:43436]
